Calvin-Benson-Bassham cycle in Setaria italica

Organism: Setaria italica. PlantSEED functional roles with their genes and reactions; genes were assigned by protein similarity to curated Arabidopsis enzymes.

Fructose-bisphosphate aldolase class I (EC 4.1.2.13)
  genes: Si026480m, Si001803m, Si010312m, Si006745m, Si017614m, Si005058m
  beta-D-Fructose 1,6-bisphosphate <=> Glycerone-phosphate + Glyceraldehyde3-phosphate
  Sedoheptulose 1,7-bisphosphate <=> Glycerone-phosphate + D-Erythrose4-phosphate
Triosephosphate isomerase (EC 5.3.1.1)
  genes: Si030636m, Si002651m, Si002630m
  Glyceraldehyde3-phosphate <=> Glycerone-phosphate
Sedoheptulose-1,7-bisphosphatase (EC 3.1.3.37)
  genes: Si001775m
  H2O + Sedoheptulose 1,7-bisphosphate => Phosphate + Sedoheptulose7-phosphate
Transketolase (EC 2.2.1.1)
  genes: Si000472m, Si008821m, Si005927m
  Glyceraldehyde3-phosphate + beta-D-Fructose 6-phosphate <=> D-Xylulose5-phosphate + D-Erythrose4-phosphate
  Glyceraldehyde3-phosphate + Sedoheptulose7-phosphate <=> ribose-5-phosphate + D-Xylulose5-phosphate
Ribose 5-phosphate isomerase A (EC 5.3.1.6)
  genes: Si010888m, Si030780m, Si022899m
  ribose-5-phosphate <=> D-Ribulose5-phosphate
Phosphoribulokinase (EC 2.7.1.19)
  genes: Si010287m, Si017390m
  ATP + D-Ribulose5-phosphate <=> ADP + H+ + D-Ribulose 1,5-bisphosphate
Protein CP12, regulation of Calvin cycle via association/dissociation of PRK/CP12/GAPDH complex
  genes: Si038011m, Si003343m
  NADP + Phosphate + Glyceraldehyde3-phosphate <=> NADPH + H+ + 1,3-Bisphospho-D-glycerate
  ATP + D-Ribulose5-phosphate <=> ADP + H+ + D-Ribulose 1,5-bisphosphate
Ribulose bisphosphate carboxylase large chain (EC 4.1.1.39)
  genes: Si020845m
  O2 + D-Ribulose 1,5-bisphosphate => 2 H+ + 3-Phosphoglycerate + 2-Phosphoglycolate
  H2O + CO2 + D-Ribulose 1,5-bisphosphate <=> 2 H+ + 2 3-Phosphoglycerate
Ribulose bisphosphate carboxylase small chain (EC 4.1.1.39)
  genes: Si023461m, Si023466m, Si023462m, Si023465m, Si019771m, Si023437m
  O2 + D-Ribulose 1,5-bisphosphate => 2 H+ + 3-Phosphoglycerate + 2-Phosphoglycolate
  H2O + CO2 + D-Ribulose 1,5-bisphosphate <=> 2 H+ + 2 3-Phosphoglycerate
Phosphoglycerate kinase (EC 2.7.2.3)
  genes: Si021917m, Si001253m, Si006583m, Si017403m
  ATP + 3-Phosphoglycerate <=> ADP + 1,3-Bisphospho-D-glycerate
NADPH-dependent glyceraldehyde-3-phosphate dehydrogenase (EC 1.2.1.13)
  genes: Si010261m, Si035707m
  NADP + Phosphate + Glyceraldehyde3-phosphate <=> NADPH + H+ + 1,3-Bisphospho-D-glycerate
Fructose-1,6-bisphosphatase, type I (EC 3.1.3.11)
  genes: Si002088m, Si022310m, Si035941m, Si006593m
  H2O + beta-D-Fructose 1,6-bisphosphate <=> Phosphate + beta-D-Fructose 6-phosphate
Ribulose-phosphate 3-epimerase (EC 5.1.3.1)
  genes: Si031033m, Si036994m
  D-Ribulose5-phosphate <=> D-Xylulose5-phosphate

Class: Central Carbon

MetaCyc pathways covered: Calvin-Benson-Bassham cycle